Coenzyme A biosynthesis in Baia soyae

Class: Cofactor biosynthesis. Proteins placed by automatic annotation (unreviewed entries).

Sub-pathway: CoA from (R)-pantothenate
Step 1 of 5: pantothenate kinase (EC 2.7.1.33). Genes: EDD57_1138 (A0A4V2SY83)
  (R)-pantothenate + ATP = (R)-4'-phosphopantothenate + ADP + H(+) [RHEA:16373]
Step 3 of 5: phosphopantothenoylcysteine decarboxylase (EC 4.1.1.36); phosphopantothenate--cysteine ligase (CTP) (EC 6.3.2.5). Genes: coaBC (EDD57_10697, A0A4R2S1A2)
  N-[(R)-4-phosphopantothenoyl]-L-cysteine + H(+) = (R)-4'-phosphopantetheine + CO2 [RHEA:16793]
  (R)-4'-phosphopantothenate + L-cysteine + CTP = N-[(R)-4-phosphopantothenoyl]-L-cysteine + CMP + diphosphate + H(+) [RHEA:19397]
Step 4 of 5: pantetheine-phosphate adenylyltransferase (EC 2.7.7.3). Genes: coaD (EDD57_10195, A0A4R2S4E4)
  (R)-4'-phosphopantetheine + ATP + H(+) = 3'-dephospho-CoA + diphosphate [RHEA:19801]
Step 5 of 5: dephospho-CoA kinase (EC 2.7.1.24). Genes: coaE (EDD57_11426, A0A4R2RZG3)
  3'-dephospho-CoA + ATP = ADP + CoA + H(+) [RHEA:18245]
